KBase model GCF_000389965.1: Glycine, serine and threonine metabolism
Organism: Actinoplanes sp. N902-109
21 reactions and 45 genes.
The model file names no subsystems; reactions are grouped by the subsystem or pathway that their identifiers have in BiGG, VMH, KEGG or MetaCyc, so a group may be only a fragment of its pathway.

- ATP + L-Aspartate <=> ADP + 4-Phospho-L-aspartate in the cytosol. ATP:L-aspartate 4-phosphotransferase (EC 2.7.2.4), encoded by L083_RS38450 and L083_RS22345.
- NADPH + H+ + 4-Phospho-L-aspartate => NADP + Phosphate + L-Aspartate4-semialdehyde in the cytosol. L-Aspartate-4-semialdehyde:NADP+ oxidoreductase (phosphorylating) (EC 1.2.1.11), encoded by L083_RS22350 and L083_RS38455 and L083_RS09040.
- NAD + L-Homoserine <=> NADH + H+ + L-Aspartate4-semialdehyde in the cytosol. L-Homoserine:NAD+ oxidoreductase (EC 1.1.1.3), encoded by L083_RS34380.
- NADP + L-Homoserine <=> NADPH + H+ + L-Aspartate4-semialdehyde in the cytosol. L-Homoserine:NADP+ oxidoreductase (EC 1.1.1.3), encoded by L083_RS34380.
- ATP + Glycerate <=> ADP + H+ + 3-Phosphoglycerate in the cytosol. ATP:(R)-glycerate 3-phosphotransferase (EC 2.7.1.31), encoded by L083_RS09320.
- NAD + 3-Phosphoglycerate <=> NADH + H+ + 3-Phosphonooxypyruvate in the cytosol. 3-Phospho-D-glycerate:NAD+ 2-oxidoreductase (EC 1.1.1.95), encoded by L083_RS17300 and L083_RS13340 and L083_RS21740 and L083_RS06940 and L083_RS08420 and L083_RS33785.
- 2-Oxoglutarate + phosphoserine <=> L-Glutamate + 3-Phosphonooxypyruvate in the cytosol. 3-Phosphoserine:2-oxoglutarate aminotransferase (EC 2.6.1.52), encoded by L083_RS02530.
- H2O + O2 + Aminoacetone => NH3 + H2O2 + 2-Oxopropanal in the cytosol. Aminoacetone:oxygen oxidoreductase(deaminating)(flavin-containing) (EC 1.4.3.21, 1.4.3.4), encoded by L083_RS16095 and L083_RS26395.
- ATP + L-Homoserine <=> ADP + H+ + O-Phospho-L-homoserine in the cytosol. ATP:L-homoserine O-phosphotransferase (EC 2.7.1.39), encoded by L083_RS34350.
- H2O + O-Phospho-L-homoserine => Phosphate + L-Threonine in the cytosol. O-phospho-L-homoserine phosphate-lyase (adding water;L-threonine-forming) (EC 4.2.3.1, 4.2.99.2), encoded by L083_RS37785 and L083_RS20100 and L083_RS21770 and L083_RS34375.
- L-Threonine => NH3 + 2-Oxobutyrate in the cytosol. L-threonine ammonia-lyase (2-oxobutanoate-forming) (EC 4.3.1.19), encoded by L083_RS09005 and L083_RS05525.
- H2O + Cystathionine <=> NH3 + L-Cysteine + 2-Oxobutyrate in the cytosol. L-cystathionine cysteine-lyase (deaminating; 2-oxobutanoate-forming) (EC 4.4.1.1), encoded by L083_RS33600 and L083_RS05515.
- L-Threonine <=> Glycine + Acetaldehyde in the cytosol. L-threonine acetaldehyde-lyase (glycine-forming) (EC 4.1.2.5), encoded by L083_RS31925 and L083_RS35360 and L083_RS09585.
- H2O + Glycine + 5-10-Methylenetetrahydrofolate <=> L-Serine + Tetrahydrofolate in the cytosol. 5,10-Methylenetetrahydrofolate:glycine hydroxymethyltransferase (EC 2.1.2.1), encoded by L083_RS03435 and L083_RS34275.
- L-Serine + Indoleglycerol phosphate => H2O + L-Tryptophan + Glyceraldehyde3-phosphate in the cytosol. L-serine hydro-lyase [adding 1-C-(indol-3-yl)glycerol 3-phosphate; L-tryptophan and glyceraldehyde-3-phosphate-forming] (EC 4.2.1.20), encoded by L083_RS10350 and L083_RS22120 and L083_RS10345 and L083_RS22125.
- Tetrahydrofolate + S-Aminomethyldihydrolipoylprotein => NH3 + 5-10-Methylenetetrahydrofolate + Dihydrolipolprotein in the cytosol. S-aminomethyldihydrolipoylprotein:(6S)-tetrahydrofolate aminomethyltransferase (ammonia-forming) (EC 2.1.2.10), encoded by L083_RS09225 and L083_RS19510.
- NAD + Dihydrolipolprotein <=> NADH + H+ + Lipoylprotein in the cytosol. dihydrolipoylprotein:NAD+ oxidoreductase (EC 1.8.1.4), encoded by L083_RS36340 or (L083_RS19400 and L083_RS19510) or L083_RS19510.
- Glycine + H+ + Lipoylprotein => CO2 + S-Aminomethyldihydrolipoylprotein in the cytosol. glycine:lipoylprotein oxidoreductase (decarboxylating and acceptor-aminomethylating) (EC 1.4.4.2), encoded by L083_RS19400.
- H2O + O2 + Glycine => NH3 + H2O2 + Glyoxalate in the cytosol. glycine:oxygen oxidoreductase (deaminating) (EC 1.4.3.19, 1.4.3.2, 1.4.3.3), encoded by L083_RS04715.
- H2O + phosphoserine => Phosphate + L-Serine in the cytosol. O-phospho-L-serine phosphohydrolase (EC 3.1.3.3), encoded by L083_RS01370 or (L083_RS14715 and L083_RS02165 and L083_RS34650).
- NAD + Choline <=> NADH + H+ + Betaine aldehyde in the cytosol. choline dehydrogenase (EC 1.1.1.1), encoded by L083_RS28035 and L083_RS15550.